Benzoate degradation - Alkalilimnicola ehrlichii
KEGG pathway aeh00362
Organism: Alkalilimnicola ehrlichii (Prokaryotes > Bacteria > other Gammaproteobacteria > Alkalilimnicola)
Genes are placed on KEGG's reference pathway by orthology. The organism may not use every step.
Class: Metabolism > Xenobiotics biodegradation and metabolism

[Reactions]
  2-Hydroxymuconate semialdehyde => 2-Hydroxy-2,4-pentadienoate. 2-Hydroxy-2,4-pentadienoate + Formate <=> 2-Hydroxymuconate semialdehyde + H2O (R02604, EC 3.7.1.9). Catalysed by 2-hydroxymuconate-semialdehyde hydrolase: Mlg_2456.
  2-Hydroxy-2,4-pentadienoate => 4-Hydroxy-2-oxopentanoate. 2-Hydroxy-2,4-pentadienoate + H2O <=> 4-Hydroxy-2-oxopentanoate (R02601, EC 4.2.1.80). Catalysed by 2-oxopent-4-enoate/cis-2-oxohex-4-enoate hydratase: Mlg_2460.
  4-Hydroxy-2-oxopentanoate => Acetaldehyde + Pyruvate. Acetaldehyde + Pyruvate <=> 4-Hydroxy-2-oxopentanoate (R00750, EC 4.1.3.39). Catalysed by 4-hydroxy-2-oxovalerate/4-hydroxy-2-oxohexanoate aldolase: Mlg_2462.
  Acetaldehyde <=> Acetyl-CoA. Acetaldehyde + CoA + NAD+ <=> Acetyl-CoA + NADH + H+ (R00228, EC 1.2.1.10). Catalysed by acetaldehyde/propanal dehydrogenase: Mlg_2461.
  3-Oxoadipyl-CoA => Succinyl-CoA + Acetyl-CoA. Succinyl-CoA + Acetyl-CoA <=> CoA + 3-Oxoadipyl-CoA (R00829, EC 2.3.1.16). Catalysed by acetyl-CoA acyltransferase: Mlg_2110, Mlg_2125.
  3-Hydroxypimeloyl-CoA => 3-Oxopimeloyl-CoA. 3-Hydroxypimeloyl-CoA + NAD+ <=> 3-Oxopimeloyl-CoA + NADH + H+ (R05305, EC 1.1.1.35). Catalysed by 3-hydroxyacyl-CoA dehydrogenase / enoyl-CoA hydratase / 3-hydroxybutyryl-CoA epimerase: Mlg_2111; 3-hydroxyacyl-CoA dehydrogenase: Mlg_2126.
  3-Oxopimeloyl-CoA => Glutaryl-CoA. 3-Oxopimeloyl-CoA + CoA <=> Glutaryl-CoA + Acetyl-CoA (R05586, EC 2.3.1.16). Catalysed by acetyl-CoA acyltransferase: Mlg_2110, Mlg_2125.
  Crotonoyl-CoA => (S)-3-Hydroxybutanoyl-CoA. (S)-3-Hydroxybutanoyl-CoA <=> Crotonoyl-CoA + H2O (R03026, EC 4.2.1.17). Catalysed by 3-hydroxyacyl-CoA dehydrogenase / enoyl-CoA hydratase / 3-hydroxybutyryl-CoA epimerase: Mlg_2111.
  Acetoacetyl-CoA => Acetyl-CoA. 2 Acetyl-CoA <=> CoA + Acetoacetyl-CoA (R00238, EC 2.3.1.16, 2.3.1.9). Catalysed by acetyl-CoA C-acetyltransferase: Mlg_0688, Mlg_2706; acetyl-CoA acyltransferase: Mlg_2110, Mlg_2125.
